Flavobacterium_sp__S1_bc01__testmultiplegenomes_RAST_fbamodel_SEED_model (TheMEMOLab/SalmonMicrobialGenomeAtlas_SMGA): Glyoxylate and dicarboxylate metabolism
Organism: Flavobacterium sp. S1
7 reactions and 8 genes.
The model file names no subsystems; reactions are grouped by the subsystem or pathway that their identifiers have in BiGG, VMH, KEGG or MetaCyc, so a group may be only a fragment of its pathway.

- Isocitrate → Succinate + Glyoxalate in the cytosol_0. isocitrate glyoxylate lyase succinate forming (EC 4.1.3.1), encoded by Flavobacterium_sp._S1_bc01__testmultiplegenomes.RAST.CDS.167.
- 4-Hydroxy-2-oxoglutarate ⇌ Pyruvate + Glyoxalate in the cytosol_0. 4 hydroxy 2 oxoglutarate glyoxylate lyase pyruvate forming (EC 4.1.3.16, 4.1.3.42), encoded by Flavobacterium_sp._S1_bc01__testmultiplegenomes.RAST.CDS.3029 and Flavobacterium_sp._S1_bc01__testmultiplegenomes.RAST.CDS.3029.
- 2 H2O + O2 → 2 H2O2 in the cytosol_0. hydrogen-peroxide:hydrogen-peroxide oxidoreductase (EC 1.11.1.21, 1.11.1.6), encoded by Flavobacterium_sp._S1_bc01__testmultiplegenomes.RAST.CDS.328 or Flavobacterium_sp._S1_bc01__testmultiplegenomes.RAST.CDS.2319.
- H2O + 10-Formyltetrahydrofolate → Formate + H+ + Tetrahydrofolate in the cytosol_0. 10-Formyltetrahydrofolate amidohydrolase (EC 3.5.1.10), encoded by Flavobacterium_sp._S1_bc01__testmultiplegenomes.RAST.CDS.445.
- NAD + Formate → NADH + CO2 in the cytosol_0. Formate:NAD+ oxidoreductase (EC 1.17.1.9, 1.2.1.2), encoded by Flavobacterium_sp._S1_bc01__testmultiplegenomes.RAST.CDS.2358.
- 2 L-Glutamate + 2 Oxidizedferredoxin ⇌ 2-Oxoglutarate + L-Glutamine + 2 H+ + 2 Reducedferredoxin in the cytosol_0. L-Glutamate:ferredoxin oxidoreductase (transaminating) (EC 1.4.7.1), encoded by Flavobacterium_sp._S1_bc01__testmultiplegenomes.RAST.CDS.2479.
- H2O + 2-Phosphoglycolate → Phosphate + Glycolate in the cytosol_0. 2-Phosphoglycolate phosphohydrolase (EC 3.1.3.18), encoded by Flavobacterium_sp._S1_bc01__testmultiplegenomes.RAST.CDS.229.